Phosphatidylglycerol biosynthesis in Alternaria arborescens

Class: Phospholipid metabolism. Proteins placed by automatic annotation (unreviewed entries).

Sub-pathway: phosphatidylglycerol from CDP-diacylglycerol
Step 1 of 2: CDP-diacylglycerol--glycerol-3-phosphate 1-phosphatidyltransferase (EC 2.7.8.5). Genes: PGS1 (A0A0K2CJZ3), AA0113_g8190 (A0A4Q4RJX9)
  a CDP-1,2-diacyl-sn-glycerol + sn-glycerol 3-phosphate = a 1,2-diacyl-sn-glycero-3-phospho-(1'-sn-glycero-3'-phosphate) + CMP + H(+) [RHEA:12593]
